Cellular respiration > oxidative phosphorylation > NADH dehydrogenase complex > module Q (electron output) > component NQO6/PSST
Lactuca sativa, MapMan bin assignment (PLAZA 5.0)

Identifier: 2.4.1.2.3
Parent bin: Cellular respiration > oxidative phosphorylation > NADH dehydrogenase complex > module Q (electron output)

Genes assigned to this bin (1):
- Lsat_1_v5_gn_5_48820
